S-adenosyl-L-methionine biosynthesis in Neolewinella aurantiaca

Class: Amino-acid biosynthesis. Proteins placed by automatic annotation (unreviewed entries).

Sub-pathway: S-adenosyl-L-methionine from L-methionine
Step 1 of 1: methionine adenosyltransferase (EC 2.5.1.6). Genes: metK (FUA23_20300, A0A5C7FHT5)
  L-methionine + ATP + H2O = S-adenosyl-L-methionine + phosphate + diphosphate [RHEA:21080]
